Homologous recombination - Phenylobacterium zucineum
KEGG pathway pzu03440
Organism: Phenylobacterium zucineum (Prokaryotes > Bacteria > Alphaproteobacteria > Phenylobacterium)
The steps and any description are KEGG's general ones. This genome's genes are matched to them by orthology.
Class: Genetic Information Processing > Replication and repair

Homologous recombination (HR) is essential for the accurate repair of DNA double-strand breaks (DSBs), potentially lethal lesions. HR takes place in the late S-G2 phase of the cell cycle and involves the generation of a single-stranded region of DNA, followed by strand invasion, formation of a Holliday junction, DNA synthesis using the intact strand as a template, branch migration and resolution. It is investigated that RecA/Rad51 family proteins play a central role. The breast cancer susceptibility protein Brca2 and the RecQ helicase BLM (Bloom syndrome mutated) are tumor suppressors that maintain genome integrity, at least in part, through HR.

## Genes
  recJ (PHZ_c1640): single-stranded-DNA-specific exonuclease RecJ [K07462; EC 3.1.-.-]
  ssb (PHZ_c1391): single-strand binding protein [K03111]
  PHZ_c2182: single-strand binding protein [K03111]
  PHZ_p0305: single-stranded DNA binding protein [K03111]
  recF (PHZ_c3385): recombinational DNA repair ATPase [K03629]
  PHZ_c1867: recombinational DNA repair protein (RecF pathway) [K03584]
  recR (PHZ_c0371): recombination protein recR [K06187]
  recA (PHZ_c0985): recombinase A protein [K03553]
  polA (PHZ_c3388): DNA polymerase I [K02335; EC 2.7.7.7]
  ruvA (PHZ_c3086): Holliday junction DNA helicase RuvA [K03550]
  ruvB (PHZ_c3087): Holliday junction DNA helicase RuvB [K03551; EC 5.6.2.4]
  ruvC (PHZ_c3085): RuvC [K01159; EC 3.1.21.10]
  recG (PHZ_c1621): ATP-dependent DNA helicase RecG [K03655; EC 5.6.2.4]
  dnaE (PHZ_c1782): DNA polymerase III, alpha subunit [K02337; EC 2.7.7.7]
  dnaN (PHZ_c3468): DNA polymerase III, beta subunit [K02338; EC 2.7.7.7]
  dnaX (PHZ_c0368): DNA polymerase III subunits gamma and tau [K02343; EC 2.7.7.7]
  PHZ_c3519: putative DNA polymerase III, delta subunit [K02340; EC 2.7.7.7]
  dnaC (PHZ_c1604): DNA polymerase III, delta prime subunit [K02341; EC 2.7.7.7]
  dnaQ (PHZ_c0005): DNA polymerase III epsilon chain [K02342; EC 2.7.7.7]
  PHZ_c1703: DNA polymerase III, chi subunit [K02339; EC 2.7.7.7]
  priA (PHZ_c3332): primosomal protein N' [K04066; EC 5.6.2.4]
